MapMan bin: Cell cycle organisation > DNA replication > preinitiation > origin recognition complex > component ORC6
Species: Punica granatum
Database: MapMan bin assignment (PLAZA 5.0)
Identifier: 13.2.1.1.6
Parent bin: Cell cycle organisation > DNA replication > preinitiation > origin recognition complex

Genes assigned to this bin (1):
- PGR102G3009
